Biosynthesis of various plant secondary metabolites - Vibrio nigripulchritudo
KEGG pathway vni00999
Organism: Vibrio nigripulchritudo (Prokaryotes > Bacteria > other Gammaproteobacteria > Vibrio)
Genes are placed on KEGG's reference pathway by orthology. The organism may not use every step.
Class: Metabolism > Biosynthesis of other secondary metabolites

[Reactions]
- L-Methionine => S-Adenosyl-L-methionine. Orthophosphate + Diphosphate + S-Adenosyl-L-methionine <=> ATP + L-Methionine + H2O (R00177, EC 2.5.1.6). Catalysed by S-adenosylmethionine synthetase: metK (VIBNI_A0081).
- cis-beta-D-Glucosyl-2-hydroxycinnamate => cis-2-Hydroxycinnamate. cis-beta-D-Glucosyl-2-hydroxycinnamate + H2O <=> cis-2-Hydroxycinnamate + D-Glucose (R04998, EC 3.2.1.21). Catalysed by beta-glucosidase: bglB (VIBNI_B1736).
- 3-Dehydroshikimate => 3,5-Dehydroshikimate. 3-Dehydroshikimate + NADP+ <=> 3,5-Dehydroshikimate + NADPH + H+ (R12885, EC 1.1.1.25). Catalysed by shikimate dehydrogenase: aroE (VIBNI_A3827).
